Organism: Erigeron canadensis
Source: MapMan bin assignment (PLAZA 5.0)

Genes assigned to this bin (10):
ECA232G1208, ECA232G4294, ECA233G5080, ECA234G2613, ECA236G1034, ECA238G0564, ECA246G3648, ECA246G4294, ECA247G3581, ECA248G1614

MapMan bin: RNA biosynthesis > transcriptional regulation > Homeobox  transcription factor superfamily > transcription factor (WOX)
Identifier: 15.5.3.6
Parent bin: RNA biosynthesis > transcriptional regulation > Homeobox  transcription factor superfamily
